Glycine biosynthesis in Sphaerisporangium rubeum

Class: Amino-acid biosynthesis. Proteins placed by automatic annotation (unreviewed entries).

Sub-pathway: glycine from L-serine
Step 1 of 1: glycine hydroxymethyltransferase (EC 2.1.2.1). Genes: glyA (BJ992_001691, A0A7X0IBN6), glyA (BJ992_002314, A0A7X0IDD7)
  (6R)-5,10-methylene-5,6,7,8-tetrahydrofolate + glycine + H2O = (6S)-5,6,7,8-tetrahydrofolate + L-serine [RHEA:15481]
